Pyruvate metabolism in Rhizobium tropici CIAT 899
Subsystem of EMBL GEMs Rhizobium tropici CIAT 899, a genome-scale metabolic model of Rhizobium tropici CIAT 899. It holds 8 reactions and 10 genes.
The model file names no subsystems; reactions are grouped by the subsystem or pathway that their identifiers have in BiGG, VMH, KEGG or MetaCyc, so a group may be only a fragment of its pathway.

- Acetate + ATP <-> Acetyl phosphate + ADP in the cytosol. Acetate kinase (EC 2.7.2.15), encoded by WP_015343780.1.
- Acetate + ATP + CoA -> Acetyl-CoA + AMP + Diphosphate in the cytosol. Acetyl-CoA synthetase (EC 6.2.1.1), encoded by WP_015338860.1 or WP_015341757.1 or WP_015342619.1.
- Acetol + H+ + NADPH -> (S)-Propane-1,2-diol + NADP+ in the cytosol. Aldose reductase (acetol), no gene assigned.
- Reduced glutathione + D-Lactaldehyde + NAD+ <-> H+ + (R)-S-Lactoylglutathione + NADH in the cytosol. D-Lactaldehyde NAD+ oxidoreductase (glutathione-formylating), encoded by WP_015339991.1.
- H+ + Oxaloacetate -> CO2 + Pyruvate in the cytosol. Oxaloacetate decarboxylase (EC 4.1.1.3), encoded by WP_015341154.1.
- H+ + Pyruvate -> Acetaldehyde + CO2 in the cytosol. Pyruvate decarboxylase (EC 4.1.1.1), encoded by WP_015341913.1.
- Acetaldehyde + H+ + NADH -> Ethanol + NAD+ in the cytosol. Alcohol dehydrogenase  reverse rxn  acetaldehyde   ethanol (EC 1.1.1.71), encoded by WP_015340389.1 or WP_015343729.1.
- Ethanol + NAD+ <-> Acetaldehyde + H+ + NADH in the cytosol. Alcohol dehydrogenase (ethanol) (EC 1.1.1.71), encoded by WP_015339991.1 or WP_015340389.1 or WP_015341384.1 or WP_015343729.1.

Genes: WP_015343780.1, WP_015338860.1, WP_015341757.1, WP_015342619.1, WP_015340389.1, WP_015343729.1, WP_015339991.1, WP_015341384.1, WP_015341154.1, WP_015341913.1